RNA degradation - Sphingomonas sediminicola
KEGG pathway ssed03018
Organism: Sphingomonas sediminicola (Prokaryotes > Bacteria > Alphaproteobacteria > Sphingomonas)
Derived from the reference map by orthology, which does not show that the pathway is active here.
Class: Genetic Information Processing > Folding, sorting and degradation

[Genes]
pnp (H9L14_01045): polyribonucleotide nucleotidyltransferase [K00962; EC 2.7.7.8]
H9L14_13465: DEAD/DEAH box helicase [K11927; EC 5.6.2.7]
H9L14_03375: DEAD/DEAH box helicase [K05592; EC 5.6.2.7]
recQ (H9L14_12955): DNA helicase RecQ [K03654; EC 5.6.2.4]
H9L14_05290: ribonuclease J [K12574; EC 3.1.-.-]
groL (H9L14_10155): chaperonin GroEL [K04077; EC 5.6.1.7]
groL (H9L14_04430): chaperonin GroEL [K04077; EC 5.6.1.7]
hfq (H9L14_06280): RNA chaperone Hfq [K03666]
ppk2 (H9L14_11535): polyphosphate kinase 2 [K22468; EC 2.7.4.34]
